MapMan bin: Cell cycle organisation > cytokinesis > cell-plate formation > cell plate maturation factor (AIR9)
Species: Triticum turgidum
Database: MapMan bin assignment (PLAZA 5.0)
Identifier: 13.4.2.5
Parent bin: Cell cycle organisation > cytokinesis > cell-plate formation

Genes assigned to this bin (2):
- TRITD2Av1G137880
- TRITD2Bv1G121990
